EMBL GEMs Prosthecochloris aestuarii DSM 271: Cofactor and Prosthetic Group Biosynthesis
Organism: Prosthecochloris aestuarii DSM 271
108 reactions and 83 genes.
The model file names no subsystems; reactions are grouped by the subsystem or pathway that their identifiers have in BiGG, VMH, KEGG or MetaCyc, so a group may be only a fragment of its pathway.

1. 4-amino-4-deoxychorismate synthase, EC 2.6.1.85
   Chorismate + L-Glutamine => 4-amino-4-deoxychorismate + L-Glutamate  (cytosol)
   Genes: WP_012505048.1

2. 4-aminobenzoate synthase, EC 4.1.3.38
   4-amino-4-deoxychorismate => 4-Aminobenzoate + H+ + Pyruvate  (cytosol)
   Genes: WP_012505048.1 or WP_012506806.1

3. Dihydropteroate synthase, EC 2.5.1.15
   4-Aminobenzoate + 6-hydroxymethyl-dihydropterin pyrophosphate => Dihydropteroate + Diphosphate  (cytosol)
   Genes: WP_012505055.1

4. Dihydrofolate synthase, EC 6.3.2.17
   ATP + Dihydropteroate + L-Glutamate => ADP + 7,8-Dihydrofolate + H+ + Phosphate  (cytosol)
   Genes: WP_012504984.1 or WP_012505055.1

5. Dihydrofolate reductase, EC 1.5.1.3
   7,8-Dihydrofolate + H+ + Nicotinamide adenine dinucleotide phosphate - reduced <=> Nicotinamide adenine dinucleotide phosphate + 5,6,7,8-Tetrahydrofolate  (cytosol)

6. 1-deoxy-D-xylulose 5-phosphate synthase, EC 2.2.1.7
   Glyceraldehyde 3-phosphate + H+ + Pyruvate => CO2 + 1-deoxy-D-xylulose 5-phosphate  (cytosol)
   Genes: WP_012506237.1

7. 1-deoxy-D-xylulose reductoisomerase, EC 1.1.1.267
   1-deoxy-D-xylulose 5-phosphate + H+ + Nicotinamide adenine dinucleotide phosphate - reduced => 2-C-methyl-D-erythritol 4-phosphate + Nicotinamide adenine dinucleotide phosphate  (cytosol)
   Genes: WP_012504718.1

8. 2-C-methyl-D-erythritol 4-phosphate cytidylyltransferase, EC 2.7.7.60
   2-C-methyl-D-erythritol 4-phosphate + CTP + H+ => 4-(cytidine 5'-diphospho)-2-C-methyl-D-erythritol + Diphosphate  (cytosol)
   Genes: WP_012506017.1

9. 4-(cytidine 5'-diphospho)-2-C-methyl-D-erythritol kinase, EC 2.7.1.148
   4-(cytidine 5'-diphospho)-2-C-methyl-D-erythritol + ATP => 2-phospho-4-(cytidine 5'-diphospho)-2-C-methyl-D-erythritol + ADP + H+  (cytosol)
   Genes: WP_012506142.1

10. 2-C-methyl-D-erythritol 2,4-cyclodiphosphate synthase, EC 4.6.1.12
   2-phospho-4-(cytidine 5'-diphospho)-2-C-methyl-D-erythritol => 2-C-methyl-D-erythritol 2,4-cyclodiphosphate + CMP  (cytosol)
   Genes: WP_012505145.1

11. 2C-methyl-D-erythritol 2,4 cyclodiphosphate dehydratase
   2-C-methyl-D-erythritol 2,4-cyclodiphosphate + Nicotinamide adenine dinucleotide - reduced => 1-hydroxy-2-methyl-2-(E)-butenyl 4-diphosphate + H2O + Nicotinamide adenine dinucleotide  (cytosol)

12. 1-hydroxy-2-methyl-2-(E)-butenyl 4-diphosphate reductase (dmpp), EC 1.17.1.2
   H+ + 1-hydroxy-2-methyl-2-(E)-butenyl 4-diphosphate + Nicotinamide adenine dinucleotide - reduced => Dimethylallyl diphosphate + H2O + Nicotinamide adenine dinucleotide  (cytosol)
   Genes: WP_012505013.1 or WP_012506340.1

13. Dimethylallyltranstransferase, EC 2.5.1.1
   Dimethylallyl diphosphate + Isopentenyl diphosphate => Geranyl diphosphate + Diphosphate  (cytosol)
   Genes: WP_012504977.1 or WP_012505752.1

14. Geranyltranstransferase, EC 2.5.1.10
   Geranyl diphosphate + Isopentenyl diphosphate => Farnesyl diphosphate + Diphosphate  (cytosol)
   Genes: WP_012504977.1 or WP_012505752.1 or WP_012506060.1

15. Octaprenyl pyrophosphate synthase, EC 2.5.1.90
   Farnesyl diphosphate + 5 Isopentenyl diphosphate => All-trans-Octaprenyl diphosphate + 5 Diphosphate  (cytosol)
   Genes: WP_012505752.1

16. 1,4-dihydroxy-2-naphthoate octaprenyltransferase
   1,4-Dihydroxy-2-naphthoate + All-trans-Octaprenyl diphosphate => 2-Demethylmenaquinone 8 + CO2 + H+ + Diphosphate  (cytosol)
   Genes: WP_012506160.1

17. S-adenosylmethione:2-demethylmenaquinone methyltransferase
   2-Demethylmenaquinone 8 + S-Adenosyl-L-methionine => S-Adenosyl-L-homocysteine + H+ + Menaquinone 8  (cytosol)
   Genes: WP_012505073.1

18. L-aspartate oxidase
   L-Aspartate + Menaquinone 8 => H+ + Iminoaspartate + Menaquinol 8  (cytosol)

19. Quinolinate synthase, EC 2.5.1.72
   Dihydroxyacetone phosphate + Iminoaspartate => 2 H2O + Phosphate + Quinolinate  (cytosol)
   Genes: WP_012505298.1

20. Nicotinate-nucleotide diphosphorylase (carboxylating), EC 2.4.2.19
   2 H+ + 5-Phospho-alpha-D-ribose 1-diphosphate + Quinolinate => CO2 + Nicotinate D-ribonucleotide + Diphosphate  (cytosol)
   Genes: WP_012505488.1 or WP_012506500.1

21. 1,4-dihydroxy-2-naphthoate octaprenyltransferase, EC 2.5.1.74
   1,4-Dihydroxy-2-naphthoate + H+ + All-trans-Octaprenyl diphosphate => 2-Demethylmenaquinol 8 + CO2 + Diphosphate  (cytosol)
   Genes: WP_012506160.1

22. S-adenosylmethione:2-demthylmenaquinole methyltransferase (menaquinone 8), EC 2.1.1.163
   2-Demethylmenaquinol 8 + S-Adenosyl-L-methionine => S-Adenosyl-L-homocysteine + H+ + Menaquinol 8  (cytosol)
   Genes: WP_012504822.1 or WP_012505023.1

23. Undecaprenyl diphosphate synthase, EC 2.5.1, 2.5.1.31, 2.5.1.
   Farnesyl diphosphate + 8 Isopentenyl diphosphate => 8 Diphosphate + Undecaprenyl diphosphate  (cytosol)
   Genes: WP_012504995.1

24. Isopentenyl-diphosphate D-isomerase, EC 5.3.3.2
   Isopentenyl diphosphate <=> Dimethylallyl diphosphate  (cytosol)
   Genes: WP_012504978.1

25. 1-hydroxy-2-methyl-2-(E)-butenyl 4-diphosphate reductase (ipdp), EC 1.17.1.2
   H+ + 1-hydroxy-2-methyl-2-(E)-butenyl 4-diphosphate + Nicotinamide adenine dinucleotide - reduced => H2O + Isopentenyl diphosphate + Nicotinamide adenine dinucleotide  (cytosol)
   Genes: WP_012505013.1 or WP_012506340.1

26. 2C-methyl-D-erythritol 2,4 cyclodiphosphate dehydratase
   2-C-methyl-D-erythritol 2,4-cyclodiphosphate + 2 Flavodoxin reduced + H+ => 2 Flavodoxin semi oxidized + 1-hydroxy-2-methyl-2-(E)-butenyl 4-diphosphate + H2O  (cytosol)

27. Pyridoxine 5'-phosphate synthase
   1-deoxy-D-xylulose 5-phosphate + Nicotinamide adenine dinucleotide + O-Phospho-4-hydroxy-L-threonine => CO2 + H+ + 2 H2O + Nicotinamide adenine dinucleotide - reduced + Pyridoxine 5'-phosphate + Phosphate  (cytosol)
   Genes: WP_012505302.1 and WP_012506241.1

28. Pyridoxine 5'-phosphate oxidase (anaerboic
   Nicotinamide adenine dinucleotide + Pyridoxine 5'-phosphate => H+ + Nicotinamide adenine dinucleotide - reduced + Pyridoxal 5'-phosphate  (cytosol)

29. D-alanine transaminase
   D-Alanine + Pyridoxal 5'-phosphate => Pyridoxamine 5'-phosphate + Pyruvate  (cytosol)
   Genes: WP_012505177.1

30. Pyridoxamine 5'-phosphate oxidase, EC 1.4.3.5
   H2O + O2 + Pyridoxamine 5'-phosphate => Hydrogen peroxide + Ammonium + Pyridoxal 5'-phosphate  (cytosol)

31. Alanine transaminase
   L-Alanine + Pyridoxal 5'-phosphate => Pyridoxamine 5'-phosphate + Pyruvate  (cytosol)
   Genes: WP_012505177.1

32. Glutamyl-tRNA synthetase, EC 6.1.1.24
   ATP + L-Glutamate + TRNA (Glu) => AMP + L-Glutamyl-tRNA(Glu) + Diphosphate  (cytosol)
   Genes: WP_012506329.1

33. Glutamyl-tRNA reductase, EC 1.2.1.70
   L-Glutamyl-tRNA(Glu) + H+ + Nicotinamide adenine dinucleotide phosphate - reduced => L-Glutamate 1-semialdehyde + Nicotinamide adenine dinucleotide phosphate + TRNA (Glu)  (cytosol)
   Genes: WP_012506091.1

34. Glutamate-1-semialdehyde aminotransferase, EC 5.4.3.8
   L-Glutamate 1-semialdehyde <=> 5-Amino-4-oxopentanoate  (cytosol)
   Genes: WP_012504789.1

35. Porphobilinogen synthase, EC 4.2.1.24
   2 5-Amino-4-oxopentanoate => H+ + 2 H2O + Porphobilinogen  (cytosol)
   Genes: WP_041702535.1

36. Hydroxymethylbilane synthase, EC 4.3.1.8
   H2O + 4 Porphobilinogen => Hydroxymethylbilane + 4 Ammonium  (cytosol)
   Genes: WP_012506092.1

37. Uroporphyrinogen-III synthase, EC 4.2.1.75
   Hydroxymethylbilane => H2O + Uroporphyrinogen III  (cytosol)
   Genes: WP_012504646.1

38. Uroporphyrinogen methyltransferase, EC 2.1.1.107
   2 S-Adenosyl-L-methionine + Uroporphyrinogen III => 2 S-Adenosyl-L-homocysteine + Dihydrosirohydrochlorin + H+  (cytosol)
   Genes: WP_012504646.1 or WP_012505853.1

39. Sirohydrochlorin dehydrogenase (NAD), EC 1.3.1.76
   Dihydrosirohydrochlorin + Nicotinamide adenine dinucleotide => H+ + Nicotinamide adenine dinucleotide - reduced + Sirohydrochlorin  (cytosol)
   Genes: WP_012504645.1 or WP_012504646.1

40. Sirohydrochlorin ferrochelatase, EC 4.99.1.4
   Fe2+ + Sirohydrochlorin => 3 H+ + Siroheme  (cytosol)
   Genes: WP_012504645.1 or WP_012504646.1

41. Uroporphyrinogen decarboxylase (uroporphyrinogen III), EC 4.1.1.37
   4 H+ + Uroporphyrinogen III => 4 CO2 + Coproporphyrinogen III  (cytosol)
   Genes: WP_012504845.1

42. Coproporphyrinogen oxidase (O2 required), EC 1.3.3.3
   Coproporphyrinogen III + 2 H+ + O2 => 2 CO2 + 2 H2O + Protoporphyrinogen IX  (cytosol)
   Genes: WP_012506561.1

43. Protoporphyrinogen oxidase (aerobic), EC 1.3.3.4
   1.5 O2 + Protoporphyrinogen IX => 3 H2O + Protoporphyrin  (cytosol)
   Genes: WP_012506136.1

44. Ferrochelatase, EC 4.99.1.1
   Fe2+ + Protoporphyrin => 2 H+ + Protoheme  (cytosol)
   Genes: WP_012505422.1

45. Oxygen Independent coproporphyrinogen-III oxidase, EC 1.3.99.22
   2 S-Adenosyl-L-methionine + Coproporphyrinogen III => 2 CO2 + 2 5'-Deoxyadenosine + 2 L-Methionine + Protoporphyrinogen IX  (cytosol)
   Genes: WP_012505191.1

46. 5'-deoxyadenosine nuclosidase
   5'-Deoxyadenosine + H2O => 5'-deoxyribose + Adenine  (cytosol)

47. O-Phospho-4-hydroxy-L-threonine:2-oxoglutarate aminotransferase, EC 2.6.1.52
   L-Glutamate + 2-Oxo-3-hydroxy-4-phosphobutanoate <=> 2-Oxoglutarate + O-Phospho-4-hydroxy-L-threonine  (cytosol)

48. 2-oxoglutarate decarboxylase, EC 4.1.1.71
   2-Oxoglutarate + H+ + Thiamine diphosphate => CO2 + Succinate semialdehyde-thiamin diphosphate anion  (cytosol)
   Genes: WP_012506423.1

49. 2-succinyl-6-hydroxy-2,4-cyclohexadiene 1-carboxylate synthase
   Isochorismate + Succinate semialdehyde-thiamin diphosphate anion => 2-Succinyl-6-hydroxy-2,4-cyclohexadiene-1-carboxylate + Pyruvate + Thiamine diphosphate  (cytosol)
   Genes: WP_012506423.1

50. O-succinylbenzoate-CoA synthase, EC 4.2.1.113
   2-Succinyl-6-hydroxy-2,4-cyclohexadiene-1-carboxylate => H2O + O-Succinylbenzoate  (cytosol)
   Genes: WP_012506426.1

51. O-succinylbenzoate-CoA ligase, EC 6.2.1.26
   ATP + Coenzyme A + O-Succinylbenzoate => AMP + Diphosphate + O-Succinylbenzoyl-CoA  (cytosol)
   Genes: WP_012506427.1

52. 1,4-dihydroxy-2-napthoyl-CoA synthase
   H+ + O-Succinylbenzoyl-CoA => 1,4-dihydroxy-2-napthoyl-CoA + H2O  (cytosol)
   Genes: WP_012506425.1

53. 1,4-dihydroxy-2-napthoyl-CoA thioesterase
   1,4-dihydroxy-2-napthoyl-CoA + H2O => Coenzyme A + 1,4-Dihydroxy-2-naphthoate + H+  (cytosol)

54. Naphthoate synthase, EC 4.1.3.36
   O-Succinylbenzoyl-CoA => Coenzyme A + 1,4-Dihydroxy-2-naphthoate  (cytosol)
   Genes: WP_012506425.1

55. 4-Hydroxy-L-threonine synthase, EC 4.2.3.1
   H2O + O-Phospho-4-hydroxy-L-threonine => 4-Hydroxy-L-threonine + Phosphate  (cytosol)
   Genes: WP_012504854.1

56. Aspartate 1-decarboxylase, EC 4.1.1.15
   L-Aspartate + H+ => Beta-Alanine + CO2  (cytosol)
   Genes: WP_012504973.1

57. Pantothenate synthase, EC 6.3.2.1
   Beta-Alanine + ATP + (R)-Pantoate => AMP + H+ + (R)-Pantothenate + Diphosphate  (cytosol)
   Genes: WP_012505100.1

58. Pantothenate kinase, EC 2.7.1.33
   ATP + (R)-Pantothenate => D-4'-Phosphopantothenate + ADP + H+  (cytosol)
   Genes: WP_041702295.1

59. Phosphopantothenate-cysteine ligase, EC 6.3.2.5
   D-4'-Phosphopantothenate + CTP + L-Cysteine => N-((R)-4-Phosphopantothenoyl)-L-cysteine + CMP + H+ + Diphosphate  (cytosol)
   Genes: WP_012504934.1

60. Phosphopantothenoylcysteine decarboxylase, EC 4.1.1.36
   N-((R)-4-Phosphopantothenoyl)-L-cysteine + H+ => CO2 + Pantetheine 4'-phosphate  (cytosol)
   Genes: WP_012504934.1

61. Pantetheine-phosphate adenylyltransferase, EC 2.7.7.3
   ATP + H+ + Pantetheine 4'-phosphate => Dephospho-CoA + Diphosphate  (cytosol)
   Genes: WP_012505926.1

62. Dephospho-CoA kinase, EC 2.7.1.24
   ATP + Dephospho-CoA => ADP + Coenzyme A + H+  (cytosol)
   Genes: WP_012505757.1

63. Biotin synthase, EC 2.8.1.6
   Dethiobiotin + 2 Sulfur <=> Biotin + Hydrogen sulfide  (cytosol)

64. Biotin synthase, EC 2.8.1.6
   S-Adenosyl-L-methionine + Dethiobiotin + Sulfur => Biotin + 5'-Deoxyadenosine + H+ + L-Methionine  (cytosol)
   Genes: WP_012506723.1

65. 3,4-Dihydroxy-2-butanone-4-phosphate synthase, EC 4.1.99.12
   D-Ribulose 5-phosphate => 3,4-dihydroxy-2-butanone 4-phosphate + Formate + H+  (cytosol)
   Genes: WP_012505176.1

66. Riboflavin synthase, EC 2.5.1.78
   4-(1-D-Ribitylamino)-5-aminouracil + 3,4-dihydroxy-2-butanone 4-phosphate => 6,7-Dimethyl-8-(1-D-ribityl)lumazine + 2 H2O + Phosphate  (cytosol)
   Genes: WP_012504851.1 or (WP_012504851.1 and WP_012505414.1)

67. Riboflavin synthase, EC 2.5.1.9
   2 6,7-Dimethyl-8-(1-D-ribityl)lumazine => 4-(1-D-Ribitylamino)-5-aminouracil + Riboflavin  (cytosol)
   Genes: WP_012504851.1 or WP_012505414.1 or (WP_012504851.1 and WP_012505414.1)

68. Riboflavin kinase, EC 2.7.1.26
   ATP + Riboflavin => ADP + FMN + H+  (cytosol)
   Genes: WP_012504964.1

69. FMN adenylyltransferase, EC 2.7.7.2
   ATP + FMN + H+ => Flavin adenine dinucleotide oxidized + Diphosphate  (cytosol)
   Genes: WP_012504964.1

70. FMN reductase, EC 1.5.1.42
   FMN + H+ + Nicotinamide adenine dinucleotide - reduced => Reduced FMN + Nicotinamide adenine dinucleotide  (cytosol)
   Genes: WP_012506428.1

71. Erythrose 4-phosphate dehydrogenase, EC 1.2.1.72
   D-Erythrose 4-phosphate + H2O + Nicotinamide adenine dinucleotide <=> 4-Phospho-D-erythronate + 2 H+ + Nicotinamide adenine dinucleotide - reduced  (cytosol)
   Genes: WP_012506131.1

72. Erythronate 4-phosphate (4per) dehydrogenase, EC 1.1.1.290
   4-Phospho-D-erythronate + Nicotinamide adenine dinucleotide <=> H+ + Nicotinamide adenine dinucleotide - reduced + 2-Oxo-3-hydroxy-4-phosphobutanoate  (cytosol)

73. GDP diphosphokinase, EC 2.7.6.5
   ATP + GDP => AMP + H+ + Guanosine 3',5'-bis(diphosphate)  (cytosol)
   Genes: WP_012506371.1

74. Guanosine-3',5'-bis(diphosphate) 3'-diphosphatase, EC 3.1.7.2
   H2O + Guanosine 3',5'-bis(diphosphate) => GDP + Diphosphate  (cytosol)
   Genes: WP_012504809.1

75. GTP cyclohydrolase I, EC 3.5.4.16
   GTP + H2O => 2-Amino-4-hydroxy-6-(erythro-1,2,3-trihydroxypropyl)dihydropteridine triphosphate + Formate + H+  (cytosol)
   Genes: WP_012505442.1 or WP_081429319.1

76. Dihydroneopterin triphosphate pyrophosphatase, EC 3.6.1.67
   2-Amino-4-hydroxy-6-(erythro-1,2,3-trihydroxypropyl)dihydropteridine triphosphate + H2O => Dihydroneopterin monophosphate + H+ + Diphosphate  (cytosol)
   Genes: WP_012504663.1 or WP_012505370.1 or WP_012505504.1

77. Dihydroneopterin monophosphate dephosphorylase, EC 3.6.1.-
   Dihydroneopterin monophosphate + H2O => Dihydroneopterin + Phosphate  (cytosol)
   Genes: WP_012504663.1 or WP_012506507.1

78. Dihydroneopterin aldolase reversible, EC 4.1.2.25
   Dihydroneopterin <=> 6-hydroxymethyl dihydropterin + Glycolaldehyde  (cytosol)
   Genes: WP_012506762.1

79. 6-hydroxymethyl-dihydropterin pyrophosphokinase, EC 2.7.6.3
   6-hydroxymethyl dihydropterin + ATP => 6-hydroxymethyl-dihydropterin pyrophosphate + AMP + H+  (cytosol)
   Genes: WP_012506502.1

80. GTP cyclohydrolase II (25drapp), EC 3.5.4.25
   GTP + 3 H2O => 2,5-Diamino-6-(ribosylamino)-4-(3H)-pyrimidinone 5'-phosphate + Formate + 2 H+ + Diphosphate  (cytosol)
   Genes: WP_012505176.1

81. Diaminohydroxyphosphoribosylaminopryrimidine deaminase (25drapp), EC 3.5.4.26
   2,5-Diamino-6-(ribosylamino)-4-(3H)-pyrimidinone 5'-phosphate + H+ + H2O => 5-Amino-6-(5'-phosphoribosylamino)uracil + Ammonium  (cytosol)
   Genes: WP_012505411.1

82. 5-amino-6-(5-phosphoribosylamino)uracil reductase, EC 1.1.1.193
   5-Amino-6-(5'-phosphoribosylamino)uracil + H+ + Nicotinamide adenine dinucleotide phosphate - reduced => 5-Amino-6-(5'-phosphoribitylamino)uracil + Nicotinamide adenine dinucleotide phosphate  (cytosol)
   Genes: WP_012505411.1

83. Pyrimidine phosphatase, EC 3.1.3.-
   5-Amino-6-(5'-phosphoribitylamino)uracil + H2O => 4-(1-D-Ribitylamino)-5-aminouracil + Phosphate  (cytosol)

84. GTP diphosphokinase, EC 2.7.6.5
   ATP + GTP => AMP + Guanosine 3'-diphosphate 5'-triphosphate + H+  (cytosol)
   Genes: WP_012506371.1

85. Guanosine 3'-diphosphate 5'-triphosphate 3'-diphosphatase, EC 3.1.7.2
   Guanosine 3'-diphosphate 5'-triphosphate + H2O => GTP + Diphosphate  (cytosol)
   Genes: WP_012504809.1

86. Hydroxyethylthiazole kinase, EC 2.7.1.50
   4-Methyl-5-(2-hydroxyethyl)-thiazole + ATP => 4-Methyl-5-(2-phosphoethyl)-thiazole + ADP + H+  (cytosol)

87. Thiamine-phosphate diphosphorylase, EC 2.5.1.3
   2-Methyl-4-amino-5-hydroxymethylpyrimidine diphosphate + 4-Methyl-5-(2-phosphoethyl)-thiazole + H+ => Diphosphate + Thiamin monophosphate  (cytosol)
   Genes: WP_012505580.1 or WP_012505581.1

88. Thiamine-phosphate kinase, EC 2.7.4.16
   ATP + Thiamin monophosphate => ADP + Thiamine diphosphate  (cytosol)
   Genes: WP_012504926.1 or WP_012505229.1

89. Hydroxymethylpyrimidine kinase (ATP), EC 2.7.1.49
   4-Amino-5-hydroxymethyl-2-methylpyrimidine + ATP => 4-Amino-2-methyl-5-phosphomethylpyrimidine + ADP + H+  (cytosol)
   Genes: WP_012505580.1

90. Phosphomethylpyrimidine kinase, EC 2.7.4.7
   4-Amino-2-methyl-5-phosphomethylpyrimidine + ATP => 2-Methyl-4-amino-5-hydroxymethylpyrimidine diphosphate + ADP  (cytosol)
   Genes: WP_012505580.1

91. Isochorismate synthase, EC 5.4.4.2
   Chorismate <=> Isochorismate  (cytosol)
   Genes: WP_012506422.1

92. Lipoyl(octanoyl) transferase
   H+ + Octanoyl-ACP (n-C8:0ACP) => Acyl carrier protein + Octanoate (protein bound)  (cytosol)

93. Lipoate synthase
   [4Fe-4S] iron-sulfur cluster + 2 S-Adenosyl-L-methionine + H+ + Nicotinamide adenine dinucleotide + Octanoate (protein bound) => [2Fe-2S] iron-sulfur cluster + 2 5'-Deoxyadenosine + 2 Fe2+ + Lipoate (protein bound) + 2 L-Methionine + Nicotinamide adenine dinucleotide - reduced  (cytosol)
   Genes: WP_012505713.1

94. Biotin synthase
   [2Fe-2S] iron-sulfur cluster + S-Adenosyl-L-methionine + Dethiobiotin => [2Fe-1S] desulfurated iron-sulfur cluster + Biotin + 5'-Deoxyadenosine + H+ + L-Methionine  (cytosol)
   Genes: WP_012506723.1

95. ISC [2Fe-2S] regeneration
   [2Fe-1S] desulfurated iron-sulfur cluster + IscS with bound sulfur + IscU scaffold protein => 4 H+ + IscS sulfur acceptor protein + IscU with bound [2Fe-2S] cluster  (cytosol)
   Genes: WP_012506544.1 and WP_012506545.1

96. ISC Cysteine desulfuration
   L-Cysteine + IscS sulfur acceptor protein => L-Alanine + IscS with bound sulfur  (cytosol)
   Genes: WP_012506545.1

97. ISC [2Fe-2S] Synthesis II
   Flavin adenine dinucleotide reduced + 2 Fe2+ + 2 IscS with bound sulfur + IscU with bound [2Fe-2S] cluster => Flavin adenine dinucleotide oxidized + 6 H+ + 2 IscS sulfur acceptor protein + IscU with two bound [2Fe-2S] clusters  (cytosol)
   Genes: WP_012506544.1 and WP_012506545.1

98. ISC [4Fe-4S] Reduction
   Flavin adenine dinucleotide reduced + 2 H+ + IscU with two bound [2Fe-2S] clusters => Flavin adenine dinucleotide oxidized + IscU with bound [4Fe-4S] cluster  (cytosol)
   Genes: WP_012506544.1 and WP_012506545.1

99. ISC [4Fe-4S] Transfer
   4 H+ + IscU with bound [4Fe-4S] cluster => [4Fe-4S] iron-sulfur cluster + IscU scaffold protein  (cytosol)
   Genes: WP_012506544.1 and WP_012506545.1

100. ISC [2Fe-2S] Transfer
   4 H+ + IscU with bound [2Fe-2S] cluster => [2Fe-2S] iron-sulfur cluster + IscU scaffold protein  (cytosol)
   Genes: WP_012506544.1 and WP_012506545.1

101. 3-methyl-2-oxobutanoate hydroxymethyltransferase, EC 2.1.2.11
   3-Methyl-2-oxobutanoate + H2O + 5,10-Methylenetetrahydrofolate => 2-Dehydropantoate + 5,6,7,8-Tetrahydrofolate  (cytosol)
   Genes: WP_012506029.1

102. 2-dehydropantoate 2-reductase, EC 1.1.1.169
   2-Dehydropantoate + H+ + Nicotinamide adenine dinucleotide phosphate - reduced => Nicotinamide adenine dinucleotide phosphate + (R)-Pantoate  (cytosol)
   Genes: WP_012505325.1

103. NAD diphosphatase, EC 3.6.1.9
   H2O + Nicotinamide adenine dinucleotide => AMP + 2 H+ + NMN  (cytosol)
   Genes: WP_012505021.1

104. Nicotinamide-nucleotide adenylyltransferase, EC 2.7.7.18
   ATP + H+ + NMN => Nicotinamide adenine dinucleotide + Diphosphate  (cytosol)
   Genes: WP_012506771.1

105. NAD kinase, EC 2.7.1.23
   ATP + Nicotinamide adenine dinucleotide => ADP + H+ + Nicotinamide adenine dinucleotide phosphate  (cytosol)
   Genes: WP_012506698.1

106. NAD synthase (nh3), EC 6.3.1.5
   ATP + Deamino-NAD+ + Ammonium => AMP + H+ + Nicotinamide adenine dinucleotide + Diphosphate  (cytosol)
   Genes: WP_012505285.1 and WP_041702299.1

107. Nicotinamidase, EC 3.5.1.19
   H2O + Nicotinamide => Nicotinate + Ammonium  (cytosol)

108. Octanoate non-lipoylated apo domain ligase
   ATP + H+ + Octanoate (n-C8:0) => AMP + Octanoate (protein bound) + Diphosphate  (cytosol)

Genes: WP_012504854.1, WP_012505048.1, WP_012506806.1, WP_012505177.1, WP_012504822.1, WP_012505023.1, WP_012505073.1, WP_012505411.1, WP_012504973.1, WP_012506723.1, WP_012506142.1, WP_012506561.1, WP_012505191.1, WP_012505176.1, WP_012504984.1, WP_012505055.1, WP_012506160.1, WP_012506425.1, WP_012506762.1, WP_012504977.1, WP_012505752.1, WP_012505013.1, WP_012506340.1, WP_012504663.1, WP_012506507.1, WP_012505370.1, WP_012505504.1, WP_012505757.1, WP_012505325.1, WP_012504718.1, WP_012506237.1, WP_012506131.1, WP_012505422.1, WP_012504964.1, WP_012506428.1, WP_012504789.1, WP_012506371.1, WP_012504809.1, WP_012506091.1, WP_012506329.1, WP_012506060.1, WP_012505442.1, WP_081429319.1, WP_012506092.1, WP_012505580.1, WP_012506502.1, WP_012506544.1, WP_012506545.1, WP_012506422.1, WP_012504978.1, WP_012505713.1, WP_012505145.1, WP_012506017.1, WP_012506029.1, WP_012505021.1, WP_012506698.1, WP_012505285.1, WP_041702299.1, WP_012506771.1, WP_012505488.1, WP_012506500.1, WP_012506423.1, WP_012505100.1, WP_012505302.1, WP_012506241.1, WP_041702295.1, WP_041702535.1, WP_012504934.1, WP_012506136.1, WP_012505926.1, WP_012505298.1, WP_012504851.1, WP_012505414.1, WP_012504645.1, WP_012504646.1, WP_012506427.1, WP_012506426.1, WP_012504926.1, WP_012505229.1, WP_012505581.1, WP_012504995.1, WP_012505853.1, WP_012504845.1